Organism: Oryza alta
Source: MapMan bin assignment (PLAZA 5.0)

Genes assigned to this bin (20):
GWHGAZTO045489, GWHGAZTO006729, GWHGAZTO053718, GWHGAZTO063025, GWHGAZTO040742, GWHGAZTO059049, GWHGAZTO044853, GWHGAZTO032299, GWHGAZTO092385, GWHGAZTO067443, GWHGAZTO055068, GWHGAZTO024017, GWHGAZTO093331, GWHGAZTO014283, GWHGAZTO065929, GWHGAZTO046412, GWHGAZTO002630, GWHGAZTO092967, GWHGAZTO074192, GWHGAZTO070676

MapMan bin: Protein modification > phosphorylation > CMGC protein kinase superfamily > CDK protein kinase families > protein kinase (CDK9)
Identifier: 18.4.3.1.8
Parent bin: Protein modification > phosphorylation > CMGC protein kinase superfamily > CDK protein kinase families
